Clusters of the STRING functional association network
Organism: Streptomyces speibonae

CDP-Glycerol:Poly(glycerophosphate) glycerophosphotransferase , and Glycosyl transferase family 2: tarF_2 (Teichoic acid glycerol-phosphate transferase); tagF_2 (Teichoic acid poly(glycerol phosphate) polymerase); pglI (GalNAc(5)-diNAcBac-PP-undecaprenol beta-1,3-glucosyltransferase); tagF_3 (Teichoic acid poly(glycerol phosphate) polymerase); epsH_2 (Putative glycosyltransferase EpsH)
CDP-Glycerol:Poly(glycerophosphate) glycerophosphotransferase , and Type I polyketide structures: GCA_000715605_00937 (Hypothetical protein); pgaC (Poly-beta-1,6-N-acetyl-D-glucosamine synthase); GCA_000715605_00939 (Hypothetical protein); tarF_1 (Teichoic acid glycerol-phosphate transferase); tagF_1 (Teichoic acid poly(glycerol phosphate) polymerase)
Mixed, incl. Acetyltransferase (GNAT) domain, and Polysaccharide deacetylase: GCA_000715605_05464 (Hypothetical protein); GCA_000715605_06313 (Hypothetical protein); GCA_000715605_06316 (Hypothetical protein); GCA_000715605_06317 (Hypothetical protein); GCA_000715605_06319 (Hypothetical protein)
Polysaccharide deacetylase, and Cysteine-rich secretory protein family: pgdA_1 (Peptidoglycan-N-acetylglucosamine deacetylase); GCA_000715605_03517 (Hypothetical protein); pdaA (Peptidoglycan-N-acetylmuramic acid deacetylase PdaA); GCA_000715605_03519 (Bifunctional xylanase/xylan deacetylase); GCA_000715605_04335 (Hypothetical protein); pgdA_3 (Peptidoglycan-N-acetylglucosamine deacetylase)
Mixed, incl. D-inositol-3-phosphate glycosyltransferase activity, and O-Antigen ligase: GCA_000715605_06513 (Hypothetical protein); GCA_000715605_08771 (Hypothetical protein); pglA_2 (N, N'-diacetylbacillosaminyl-diphospho-undecaprenol alpha-1,3-N-acetyl); GCA_000715605_10124 (Hypothetical protein); GCA_000715605_10289 (Hypothetical protein); mshA_4 (D-inositol 3-phosphate glycosyltransferase)
Mixed, incl. Polyketide sugar unit biosynthesis, and DegT/DnrJ/EryC1/StrS aminotransferase family: GCA_000715605_00981 (Hypothetical protein); yhdN_2 (General stress protein 69); GCA_000715605_01880 (Hypothetical protein); vatD (Streptogramin A acetyltransferase); GCA_000715605_01904 (Hypothetical protein); rmlC (dTDP-4-dehydrorhamnose 3,5-epimerase); GCA_000715605_01908 (Hypothetical protein); epsE (Putative glycosyltransferase EpsE); GCA_000715605_01913 (Putative polysaccharide biosynthesis protein with aminopeptidase-like ); galE_1 (UDP-glucose 4-epimerase); bshB1_1 (N-acetyl-alpha-D-glucosaminyl L-malate deacetylase 1); GCA_000715605_01918 (Hypothetical protein); kanE_1 (Alpha-D-kanosaminyltransferase); GCA_000715605_01920 (Hypothetical protein); GCA_000715605_01921 (Hypothetical protein); GCA_000715605_01924 (Hypothetical protein); GCA_000715605_01932 (Hypothetical protein); GCA_000715605_01935 (Hypothetical protein); epsL (Putative sugar transferase EpsL); afr_2 (1,5-anhydro-D-fructose reductase); GCA_000715605_05238 (Hypothetical protein); GCA_000715605_06238 (Hypothetical protein); rfbE (GDP-perosamine synthase); GCA_000715605_07055 (Hypothetical protein); GCA_000715605_08027 (Hypothetical protein); GCA_000715605_08610 (Hypothetical protein); pssY (UDP-glucose:undecaprenyl-phosphate glucose-1-phosphate transferase)
Mixed, incl. Protein tyrosine kinase activity, and Polysaccharide transport: GCA_000715605_00981 (Hypothetical protein); GCA_000715605_01880 (Hypothetical protein); GCA_000715605_01904 (Hypothetical protein); GCA_000715605_01908 (Hypothetical protein); epsE (Putative glycosyltransferase EpsE); GCA_000715605_01913 (Putative polysaccharide biosynthesis protein with aminopeptidase-like ); galE_1 (UDP-glucose 4-epimerase); bshB1_1 (N-acetyl-alpha-D-glucosaminyl L-malate deacetylase 1); GCA_000715605_01918 (Hypothetical protein); kanE_1 (Alpha-D-kanosaminyltransferase); GCA_000715605_01920 (Hypothetical protein); GCA_000715605_01921 (Hypothetical protein); GCA_000715605_01924 (Hypothetical protein); GCA_000715605_01932 (Hypothetical protein); GCA_000715605_01935 (Hypothetical protein); GCA_000715605_07055 (Hypothetical protein); GCA_000715605_08027 (Hypothetical protein); pssY (UDP-glucose:undecaprenyl-phosphate glucose-1-phosphate transferase)
Mixed, incl. Polyketide sugar unit biosynthesis, and Parallel beta-helix repeats: GCA_000715605_01904 (Hypothetical protein); GCA_000715605_01908 (Hypothetical protein); epsE (Putative glycosyltransferase EpsE); GCA_000715605_01913 (Putative polysaccharide biosynthesis protein with aminopeptidase-like ); galE_1 (UDP-glucose 4-epimerase); bshB1_1 (N-acetyl-alpha-D-glucosaminyl L-malate deacetylase 1); GCA_000715605_01918 (Hypothetical protein); kanE_1 (Alpha-D-kanosaminyltransferase); GCA_000715605_01920 (Hypothetical protein); GCA_000715605_01921 (Hypothetical protein); GCA_000715605_01924 (Hypothetical protein)
glutamate-1-semialdehyde 2,1-aminomutase activity, and Polyketide sugar unit biosynthesis: GCA_000715605_01904 (Hypothetical protein); GCA_000715605_01913 (Putative polysaccharide biosynthesis protein with aminopeptidase-like ); galE_1 (UDP-glucose 4-epimerase); bshB1_1 (N-acetyl-alpha-D-glucosaminyl L-malate deacetylase 1); GCA_000715605_01918 (Hypothetical protein)
Protein tyrosine kinase activity, and Polysaccharide transport: GCA_000715605_00981 (Hypothetical protein); GCA_000715605_01880 (Hypothetical protein); GCA_000715605_01932 (Hypothetical protein); GCA_000715605_01935 (Hypothetical protein); pssY (UDP-glucose:undecaprenyl-phosphate glucose-1-phosphate transferase)
DegT/DnrJ/EryC1/StrS aminotransferase family, and Polyketide sugar unit biosynthesis: yhdN_2 (General stress protein 69); vatD (Streptogramin A acetyltransferase); rmlC (dTDP-4-dehydrorhamnose 3,5-epimerase); epsL (Putative sugar transferase EpsL); afr_2 (1,5-anhydro-D-fructose reductase); GCA_000715605_06238 (Hypothetical protein); rfbE (GDP-perosamine synthase); GCA_000715605_08610 (Hypothetical protein)
Mostly uncharacterized, incl. Aminoacyltransferase activity, and Methionine biosynthesis protein MetW: GCA_000715605_00277 (Hypothetical protein); frsA (Esterase FrsA); lysS (Lysine--tRNA ligase); lysX (Lysylphosphatidylglycerol biosynthesis bifunctional protein LysX); GCA_000715605_05590 (Hypothetical protein); GCA_000715605_05591 (Hypothetical protein); ubiG_4 (Ubiquinone biosynthesis O-methyltransferase); GCA_000715605_05596 (Putative glycosyltransferase); wbiB (dTDP-L-rhamnose 4-epimerase); GCA_000715605_06053 (Hypothetical protein); GCA_000715605_07504 (Hypothetical protein); ugtP (Processive diacylglycerol beta-glucosyltransferase); GCA_000715605_08474 (Hypothetical protein); GCA_000715605_08475 (Hypothetical protein); GCA_000715605_09077 (Hypothetical protein); GCA_000715605_09078 (Hypothetical protein); GCA_000715605_09395 (Hypothetical protein)
Mixed, incl. Aminoacyltransferase activity, and Carboxypeptidase regulatory-like domain: GCA_000715605_00277 (Hypothetical protein); frsA (Esterase FrsA); lysS (Lysine--tRNA ligase); lysX (Lysylphosphatidylglycerol biosynthesis bifunctional protein LysX); GCA_000715605_06053 (Hypothetical protein); GCA_000715605_07504 (Hypothetical protein); ugtP (Processive diacylglycerol beta-glucosyltransferase); GCA_000715605_08474 (Hypothetical protein); GCA_000715605_08475 (Hypothetical protein); GCA_000715605_09395 (Hypothetical protein)
Mixed, incl. Lysyltransferase activity, and Alpha/beta hydrolase family: frsA (Esterase FrsA); ugtP (Processive diacylglycerol beta-glucosyltransferase); GCA_000715605_08474 (Hypothetical protein); GCA_000715605_08475 (Hypothetical protein); GCA_000715605_09395 (Hypothetical protein)
Mixed, incl. Methionine biosynthesis protein MetW, and 3-beta hydroxysteroid dehydrogenase/isomerase family: GCA_000715605_05590 (Hypothetical protein); GCA_000715605_05591 (Hypothetical protein); ubiG_4 (Ubiquinone biosynthesis O-methyltransferase); GCA_000715605_05596 (Putative glycosyltransferase); wbiB (dTDP-L-rhamnose 4-epimerase)
Glycerophospholipid metabolism, and Alditol metabolic process: GCA_000715605_00344 (Hypothetical protein); GCA_000715605_00345 (Hypothetical protein); gpsA (Glycerol-3-phosphate dehydrogenase [NAD(P)+]); plsC_1 (1-acyl-sn-glycerol-3-phosphate acyltransferase); dhaL_1 (PEP-dependent dihydroxyacetone kinase, ADP-binding subunit DhaL); dhaK_1 (PEP-dependent dihydroxyacetone kinase, dihydroxyacetone-binding subuni); dhaM_1 (PTS-dependent dihydroxyacetone kinase, phosphotransferase subunit DhaM); GCA_000715605_01406 (Hypothetical protein); glpQ1 (Putative glycerophosphodiester phosphodiesterase 1); GCA_000715605_02707 (Hypothetical protein); pgsA1 (Putative CDP-diacylglycerol--glycerol-3-phosphate 3-phosphatidyl-trans); glpK_1 (Glycerol kinase); pduF (Propanediol diffusion facilitator); glpQ_1 (Glycerophosphodiester phosphodiesterase); glpD2 (Glycerol-3-phosphate dehydrogenase 2); GCA_000715605_03613 (Hypothetical protein); deoR (Deoxyribonucleoside regulator); cdsA (Phosphatidate cytidylyltransferase); GCA_000715605_04102 (Hypothetical protein); plsC_2 (1-acyl-sn-glycerol-3-phosphate acyltransferase); GCA_000715605_05114 (Hypothetical protein); GCA_000715605_05673 (Hypothetical protein); lhgO (L-2-hydroxyglutarate oxidase LhgO); GCA_000715605_06013 (Hypothetical protein); psd (Phosphatidylserine decarboxylase proenzyme); pgsA2 (Putative CDP-diacylglycerol--glycerol-3-phosphate 3-phosphatidyl-trans); plsC_3 (1-acyl-sn-glycerol-3-phosphate acyltransferase); plsC_4 (1-acyl-sn-glycerol-3-phosphate acyltransferase); plsC_5 (1-acyl-sn-glycerol-3-phosphate acyltransferase); glpQ_2 (Glycerophosphodiester phosphodiesterase, periplasmic); glpQ_3 (Glycerophosphodiester phosphodiesterase); glpK_2 (Glycerol kinase); glpF_1 (Putative glycerol uptake facilitator protein); glpD (Aerobic glycerol-3-phosphate dehydrogenase); dhaM_2 (Protein-lysine deacetylase); dhaL_2 (PEP-dependent dihydroxyacetone kinase, ADP-binding subunit DhaL); dhaK_2 (PEP-dependent dihydroxyacetone kinase, dihydroxyacetone-binding subuni); GCA_000715605_08191 (Hypothetical protein); GCA_000715605_08192 (Hypothetical protein); GCA_000715605_08422 (Hypothetical protein); GCA_000715605_08986 (Hypothetical protein); GCA_000715605_08987 (Hypothetical protein); GCA_000715605_08988 (Hypothetical protein); glpD1_1 (Glycerol-3-phosphate dehydrogenase 1); glpD1_2 (Glycerol-3-phosphate dehydrogenase 1); GCA_000715605_09646 (Hypothetical protein); GCA_000715605_09647 (Hypothetical protein); GCA_000715605_09648 (Hypothetical protein); bphB (Cis-2,3-dihydrobiphenyl-2,3-diol dehydrogenase); ltaE_2 (Low specificity L-threonine aldolase); GCA_000715605_09651 (Hypothetical protein); plsC_6 (1-acyl-sn-glycerol-3-phosphate acyltransferase); GCA_000715605_10140 (Hypothetical protein); GCA_000715605_10145 (Hypothetical protein); spsI (Bifunctional IPC transferase and DIPP synthase); GCA_000715605_10147 (Hypothetical protein)
Glycerophospholipid metabolism, and Alditol metabolic process: gpsA (Glycerol-3-phosphate dehydrogenase [NAD(P)+]); plsC_1 (1-acyl-sn-glycerol-3-phosphate acyltransferase); dhaL_1 (PEP-dependent dihydroxyacetone kinase, ADP-binding subunit DhaL); dhaK_1 (PEP-dependent dihydroxyacetone kinase, dihydroxyacetone-binding subuni); dhaM_1 (PTS-dependent dihydroxyacetone kinase, phosphotransferase subunit DhaM); GCA_000715605_01406 (Hypothetical protein); glpQ1 (Putative glycerophosphodiester phosphodiesterase 1); GCA_000715605_02707 (Hypothetical protein); pgsA1 (Putative CDP-diacylglycerol--glycerol-3-phosphate 3-phosphatidyl-trans); glpK_1 (Glycerol kinase); pduF (Propanediol diffusion facilitator); glpQ_1 (Glycerophosphodiester phosphodiesterase); glpD2 (Glycerol-3-phosphate dehydrogenase 2); GCA_000715605_03613 (Hypothetical protein); deoR (Deoxyribonucleoside regulator); cdsA (Phosphatidate cytidylyltransferase); GCA_000715605_04102 (Hypothetical protein); plsC_2 (1-acyl-sn-glycerol-3-phosphate acyltransferase); GCA_000715605_05114 (Hypothetical protein); GCA_000715605_05673 (Hypothetical protein); lhgO (L-2-hydroxyglutarate oxidase LhgO); GCA_000715605_06013 (Hypothetical protein); psd (Phosphatidylserine decarboxylase proenzyme); pgsA2 (Putative CDP-diacylglycerol--glycerol-3-phosphate 3-phosphatidyl-trans); plsC_3 (1-acyl-sn-glycerol-3-phosphate acyltransferase); plsC_4 (1-acyl-sn-glycerol-3-phosphate acyltransferase); plsC_5 (1-acyl-sn-glycerol-3-phosphate acyltransferase); glpQ_2 (Glycerophosphodiester phosphodiesterase, periplasmic); glpQ_3 (Glycerophosphodiester phosphodiesterase); glpK_2 (Glycerol kinase); glpF_1 (Putative glycerol uptake facilitator protein); glpD (Aerobic glycerol-3-phosphate dehydrogenase); dhaM_2 (Protein-lysine deacetylase); dhaL_2 (PEP-dependent dihydroxyacetone kinase, ADP-binding subunit DhaL); dhaK_2 (PEP-dependent dihydroxyacetone kinase, dihydroxyacetone-binding subuni); GCA_000715605_08191 (Hypothetical protein); GCA_000715605_08192 (Hypothetical protein); GCA_000715605_08422 (Hypothetical protein); glpD1_1 (Glycerol-3-phosphate dehydrogenase 1); glpD1_2 (Glycerol-3-phosphate dehydrogenase 1); plsC_6 (1-acyl-sn-glycerol-3-phosphate acyltransferase); GCA_000715605_10140 (Hypothetical protein); GCA_000715605_10145 (Hypothetical protein); spsI (Bifunctional IPC transferase and DIPP synthase); GCA_000715605_10147 (Hypothetical protein)
Mixed, incl. Alditol metabolic process, and Glycerophospholipid metabolic process: gpsA (Glycerol-3-phosphate dehydrogenase [NAD(P)+]); plsC_1 (1-acyl-sn-glycerol-3-phosphate acyltransferase); dhaL_1 (PEP-dependent dihydroxyacetone kinase, ADP-binding subunit DhaL); dhaK_1 (PEP-dependent dihydroxyacetone kinase, dihydroxyacetone-binding subuni); dhaM_1 (PTS-dependent dihydroxyacetone kinase, phosphotransferase subunit DhaM); GCA_000715605_01406 (Hypothetical protein); glpQ1 (Putative glycerophosphodiester phosphodiesterase 1); glpK_1 (Glycerol kinase); pduF (Propanediol diffusion facilitator); glpQ_1 (Glycerophosphodiester phosphodiesterase); glpD2 (Glycerol-3-phosphate dehydrogenase 2); deoR (Deoxyribonucleoside regulator); plsC_2 (1-acyl-sn-glycerol-3-phosphate acyltransferase); GCA_000715605_05673 (Hypothetical protein); lhgO (L-2-hydroxyglutarate oxidase LhgO); plsC_3 (1-acyl-sn-glycerol-3-phosphate acyltransferase); plsC_4 (1-acyl-sn-glycerol-3-phosphate acyltransferase); plsC_5 (1-acyl-sn-glycerol-3-phosphate acyltransferase); glpQ_2 (Glycerophosphodiester phosphodiesterase, periplasmic); glpQ_3 (Glycerophosphodiester phosphodiesterase); glpK_2 (Glycerol kinase); glpF_1 (Putative glycerol uptake facilitator protein); glpD (Aerobic glycerol-3-phosphate dehydrogenase); dhaM_2 (Protein-lysine deacetylase); dhaL_2 (PEP-dependent dihydroxyacetone kinase, ADP-binding subunit DhaL); dhaK_2 (PEP-dependent dihydroxyacetone kinase, dihydroxyacetone-binding subuni); GCA_000715605_08422 (Hypothetical protein); glpD1_1 (Glycerol-3-phosphate dehydrogenase 1); glpD1_2 (Glycerol-3-phosphate dehydrogenase 1); plsC_6 (1-acyl-sn-glycerol-3-phosphate acyltransferase)
Mixed, incl. glycerol-3-phosphate metabolic process, and Phosphatidic acid metabolic process: gpsA (Glycerol-3-phosphate dehydrogenase [NAD(P)+]); plsC_1 (1-acyl-sn-glycerol-3-phosphate acyltransferase); GCA_000715605_01406 (Hypothetical protein); glpQ1 (Putative glycerophosphodiester phosphodiesterase 1); glpK_1 (Glycerol kinase); pduF (Propanediol diffusion facilitator); glpQ_1 (Glycerophosphodiester phosphodiesterase); glpD2 (Glycerol-3-phosphate dehydrogenase 2); plsC_2 (1-acyl-sn-glycerol-3-phosphate acyltransferase); lhgO (L-2-hydroxyglutarate oxidase LhgO); plsC_3 (1-acyl-sn-glycerol-3-phosphate acyltransferase); plsC_4 (1-acyl-sn-glycerol-3-phosphate acyltransferase); plsC_5 (1-acyl-sn-glycerol-3-phosphate acyltransferase); glpQ_2 (Glycerophosphodiester phosphodiesterase, periplasmic); glpQ_3 (Glycerophosphodiester phosphodiesterase); glpK_2 (Glycerol kinase); glpF_1 (Putative glycerol uptake facilitator protein); glpD (Aerobic glycerol-3-phosphate dehydrogenase); GCA_000715605_08422 (Hypothetical protein); glpD1_1 (Glycerol-3-phosphate dehydrogenase 1); glpD1_2 (Glycerol-3-phosphate dehydrogenase 1); plsC_6 (1-acyl-sn-glycerol-3-phosphate acyltransferase)
glycerol-3-phosphate metabolic process, and Glycerophosphoryl diester phosphodiesterase family: GCA_000715605_01406 (Hypothetical protein); glpQ1 (Putative glycerophosphodiester phosphodiesterase 1); glpK_1 (Glycerol kinase); pduF (Propanediol diffusion facilitator); glpQ_1 (Glycerophosphodiester phosphodiesterase); glpD2 (Glycerol-3-phosphate dehydrogenase 2); glpQ_2 (Glycerophosphodiester phosphodiesterase, periplasmic); glpQ_3 (Glycerophosphodiester phosphodiesterase); glpK_2 (Glycerol kinase); glpF_1 (Putative glycerol uptake facilitator protein); glpD (Aerobic glycerol-3-phosphate dehydrogenase); glpD1_2 (Glycerol-3-phosphate dehydrogenase 1)
glycerol-3-phosphate metabolic process, and Major intrinsic protein: glpK_1 (Glycerol kinase); pduF (Propanediol diffusion facilitator); glpD2 (Glycerol-3-phosphate dehydrogenase 2); glpK_2 (Glycerol kinase); glpF_1 (Putative glycerol uptake facilitator protein); glpD (Aerobic glycerol-3-phosphate dehydrogenase); glpD1_2 (Glycerol-3-phosphate dehydrogenase 1)
Phosphatidic acid metabolic process, and glycerol-3-phosphate catabolic process: gpsA (Glycerol-3-phosphate dehydrogenase [NAD(P)+]); plsC_1 (1-acyl-sn-glycerol-3-phosphate acyltransferase); plsC_2 (1-acyl-sn-glycerol-3-phosphate acyltransferase); lhgO (L-2-hydroxyglutarate oxidase LhgO); plsC_3 (1-acyl-sn-glycerol-3-phosphate acyltransferase); plsC_4 (1-acyl-sn-glycerol-3-phosphate acyltransferase); plsC_5 (1-acyl-sn-glycerol-3-phosphate acyltransferase); GCA_000715605_08422 (Hypothetical protein); glpD1_1 (Glycerol-3-phosphate dehydrogenase 1); plsC_6 (1-acyl-sn-glycerol-3-phosphate acyltransferase)
glycerol-3-phosphate catabolic process, and Phosphatidic acid metabolic process: gpsA (Glycerol-3-phosphate dehydrogenase [NAD(P)+]); lhgO (L-2-hydroxyglutarate oxidase LhgO); plsC_4 (1-acyl-sn-glycerol-3-phosphate acyltransferase); plsC_5 (1-acyl-sn-glycerol-3-phosphate acyltransferase); glpD1_1 (Glycerol-3-phosphate dehydrogenase 1)
Glycerone kinase activity, and PTS system fructose IIA component: dhaL_1 (PEP-dependent dihydroxyacetone kinase, ADP-binding subunit DhaL); dhaK_1 (PEP-dependent dihydroxyacetone kinase, dihydroxyacetone-binding subuni); dhaM_1 (PTS-dependent dihydroxyacetone kinase, phosphotransferase subunit DhaM); dhaM_2 (Protein-lysine deacetylase); dhaL_2 (PEP-dependent dihydroxyacetone kinase, ADP-binding subunit DhaL); dhaK_2 (PEP-dependent dihydroxyacetone kinase, dihydroxyacetone-binding subuni)
Mixed, incl. CDP-alcohol phosphatidyltransferase activity, and Iron-containing alcohol dehydrogenase: GCA_000715605_02707 (Hypothetical protein); pgsA1 (Putative CDP-diacylglycerol--glycerol-3-phosphate 3-phosphatidyl-trans); GCA_000715605_03613 (Hypothetical protein); cdsA (Phosphatidate cytidylyltransferase); GCA_000715605_04102 (Hypothetical protein); GCA_000715605_05114 (Hypothetical protein); GCA_000715605_06013 (Hypothetical protein); psd (Phosphatidylserine decarboxylase proenzyme); pgsA2 (Putative CDP-diacylglycerol--glycerol-3-phosphate 3-phosphatidyl-trans); GCA_000715605_08191 (Hypothetical protein); GCA_000715605_08192 (Hypothetical protein); GCA_000715605_10140 (Hypothetical protein); GCA_000715605_10145 (Hypothetical protein); spsI (Bifunctional IPC transferase and DIPP synthase); GCA_000715605_10147 (Hypothetical protein)
Phospholipid metabolism, and Cytidylyltransferase activity: pgsA1 (Putative CDP-diacylglycerol--glycerol-3-phosphate 3-phosphatidyl-trans); cdsA (Phosphatidate cytidylyltransferase); GCA_000715605_06013 (Hypothetical protein); psd (Phosphatidylserine decarboxylase proenzyme); pgsA2 (Putative CDP-diacylglycerol--glycerol-3-phosphate 3-phosphatidyl-trans)
Iron-containing alcohol dehydrogenase, and Nucleotidyl transferase: GCA_000715605_08192 (Hypothetical protein); GCA_000715605_10140 (Hypothetical protein); GCA_000715605_10145 (Hypothetical protein); spsI (Bifunctional IPC transferase and DIPP synthase); GCA_000715605_10147 (Hypothetical protein)
Mixed, incl. Beta-eliminating lyase, and Lipoprotein: GCA_000715605_09646 (Hypothetical protein); GCA_000715605_09647 (Hypothetical protein); GCA_000715605_09648 (Hypothetical protein); bphB (Cis-2,3-dihydrobiphenyl-2,3-diol dehydrogenase); ltaE_2 (Low specificity L-threonine aldolase); GCA_000715605_09651 (Hypothetical protein)
Mixed, incl. Monooxygenase activity, and Sesquiterpenoid and triterpenoid biosynthesis: GCA_000715605_00067 (Hypothetical protein); GCA_000715605_00180 (Hypothetical protein); gtfB_1 (Vancomycin aglycone glucosyltransferase); hpnR (Hopanoid C-3 methylase); GCA_000715605_00826 (Cytochrome P450 107B1); pikC_1 (Cytochrome P450 monooxygenase PikC); GCA_000715605_01053 (Hypothetical protein); menG_1 (Demethylmenaquinone methyltransferase); ncsB3_1 (2-hydroxy-5-methyl-1-naphthoate 7-hydroxylase); pksS (Polyketide biosynthesis cytochrome P450 PksS); GCA_000715605_01982 (Hypothetical protein); ubiG_1 (Ubiquinone biosynthesis O-methyltransferase); prpE (Bis(5'-nucleosyl)-tetraphosphatase PrpE [asymmetrical]); nicC_1 (6-hydroxynicotinate 3-monooxygenase); GCA_000715605_02798 (Hypothetical protein); nicC_2 (6-hydroxynicotinate 3-monooxygenase); GCA_000715605_02957 (Glycine/sarcosine N-methyltransferase); choD (Cholesterol oxidase); rebG (4'-demethylrebeccamycin synthase); ubiG_3 (Ubiquinone biosynthesis O-methyltransferase); xlnD (3-hydroxybenzoate 6-hydroxylase 1); cyc2 (Germacradienol/geosmin synthase); oleD_1 (Oleandomycin glycosyltransferase); tylCV (Demethyllactenocin mycarosyltransferase); cyc1 (Epi-isozizaene synthase); mmpI (Major membrane protein I); mhpA (3-(3-hydroxy-phenyl)propionate/3-hydroxycinnamic acid hydroxylase); dnrC (Aklanonic acid methyltransferase DnrC); GCA_000715605_06422 (Putative cytochrome P450 126); eryK (Erythromycin C-12 hydroxylase); shc_3 (Squalene--hopene cyclase); ubiG_5 (Ubiquinone biosynthesis O-methyltransferase); GCA_000715605_07217 (Hypothetical protein); GCA_000715605_07621 (Bifunctional cytochrome P450/NADPH--P450 reductase); ncsB3_2 (2-hydroxy-5-methyl-1-naphthoate 7-hydroxylase); GCA_000715605_08005 (Germacrene A synthase); ptlI_1 (Pentalenene oxygenase); ent-cdps (Ent-copalyl diphosphate synthase); GCA_000715605_08008 (Hypothetical protein); oleD_2 (Oleandomycin glycosyltransferase); otcC_2 (Anhydrotetracycline monooxygenase); nahG (Salicylate hydroxylase); GCA_000715605_09393 (Hypothetical protein); GCA_000715605_09511 (Putative decaprenylphosphoryl-5-phosphoribose phosphatase); hpxO_3 (FAD-dependent urate hydroxylase); ptlI_2 (Pentalenene oxygenase); menG_5 (Demethylmenaquinone methyltransferase)
Mixed, incl. Cytochrome P450, and UDP-glycosyltransferase activity: gtfB_1 (Vancomycin aglycone glucosyltransferase); GCA_000715605_00826 (Cytochrome P450 107B1); pikC_1 (Cytochrome P450 monooxygenase PikC); ncsB3_1 (2-hydroxy-5-methyl-1-naphthoate 7-hydroxylase); pksS (Polyketide biosynthesis cytochrome P450 PksS); GCA_000715605_02957 (Glycine/sarcosine N-methyltransferase); choD (Cholesterol oxidase); rebG (4'-demethylrebeccamycin synthase); cyc2 (Germacradienol/geosmin synthase); oleD_1 (Oleandomycin glycosyltransferase); tylCV (Demethyllactenocin mycarosyltransferase); cyc1 (Epi-isozizaene synthase); mmpI (Major membrane protein I); dnrC (Aklanonic acid methyltransferase DnrC); GCA_000715605_06422 (Putative cytochrome P450 126); eryK (Erythromycin C-12 hydroxylase); GCA_000715605_07621 (Bifunctional cytochrome P450/NADPH--P450 reductase); ncsB3_2 (2-hydroxy-5-methyl-1-naphthoate 7-hydroxylase); GCA_000715605_08005 (Germacrene A synthase); ptlI_1 (Pentalenene oxygenase); oleD_2 (Oleandomycin glycosyltransferase); GCA_000715605_09511 (Putative decaprenylphosphoryl-5-phosphoribose phosphatase); ptlI_2 (Pentalenene oxygenase); menG_5 (Demethylmenaquinone methyltransferase)
Cytochrome P450, and UDP-glucoronosyl and UDP-glucosyl transferase: GCA_000715605_00826 (Cytochrome P450 107B1); pikC_1 (Cytochrome P450 monooxygenase PikC); ncsB3_1 (2-hydroxy-5-methyl-1-naphthoate 7-hydroxylase); pksS (Polyketide biosynthesis cytochrome P450 PksS); choD (Cholesterol oxidase); rebG (4'-demethylrebeccamycin synthase); oleD_1 (Oleandomycin glycosyltransferase); tylCV (Demethyllactenocin mycarosyltransferase); GCA_000715605_06422 (Putative cytochrome P450 126); eryK (Erythromycin C-12 hydroxylase); GCA_000715605_07621 (Bifunctional cytochrome P450/NADPH--P450 reductase); ncsB3_2 (2-hydroxy-5-methyl-1-naphthoate 7-hydroxylase); oleD_2 (Oleandomycin glycosyltransferase); GCA_000715605_09511 (Putative decaprenylphosphoryl-5-phosphoribose phosphatase); ptlI_2 (Pentalenene oxygenase)
